A KEGG organism pathway
Organism: Weeksella virosa (Prokaryotes > Bacteria > Bacteroidota > Weeksella)
Genes are placed on KEGG's reference pathway by orthology. The organism may not use every step.

Genes:
  Weevi_1468: DNA mismatch repair protein mutS [K03555]
  Weevi_1857: DNA mismatch repair protein MutS domain protein [K07456]
  Weevi_1430: DNA mismatch repair protein mutL [K03572]
  Weevi_2089: UvrD/REP helicase [K03657; EC 5.6.2.4]
  Weevi_1278: single-stranded-DNA-specific exonuclease RecJ [K07462; EC 3.1.-.-]
  Weevi_0007: single-strand binding protein [K03111]
  Weevi_1160: single-strand binding protein [K03111]
  Weevi_1331: DNA polymerase III, alpha subunit [K02337; EC 2.7.7.7]
  Weevi_0411: DNA polymerase III, beta subunit [K02338; EC 2.7.7.7]
  Weevi_0757: DNA polymerase III, subunits gamma and tau [K02343; EC 2.7.7.7]
  Weevi_1989: DNA polymerase III, delta subunit [K02340; EC 2.7.7.7]
  Weevi_1046: DNA polymerase III gamma/tau subunits-like protein [K02341; EC 2.7.7.7]
  Weevi_0180: DNA polymerase III, epsilon subunit [K02342; EC 2.7.7.7]
  Weevi_1435: DNA polymerase III, epsilon subunit [K02342; EC 2.7.7.7]
  Weevi_1890: DNA polymerase III, epsilon subunit [K02342; EC 2.7.7.7]
  Weevi_1932: DNA ligase [K01972; EC 6.5.1.2]

Name of this pathway: Mismatch repair - Weeksella virosa
KEGG pathway wvi03430
Class: Genetic Information Processing > Replication and repair

DNA mismatch repair (MMR) is a highly conserved biological pathway that plays a key role in maintaining genomic stability. MMR corrects DNA mismatches generated during DNA replication, thereby preventing mutations from becoming permanent in dividing cells. MMR also suppresses homologous recombination and was recently shown to play a role in DNA damage signaling. Defects in MMR are associated with genome-wide instability, predisposition to certain types of cancer including HNPCC, resistance to certain chemotherapeutic agents, and abnormalities in meiosis and sterility in mammalian systems. The Escherichia coli MMR pathway has been extensively studied and is well characterized. In E. coli, the mismatch-activated MutS-MutL-ATP complex licenses MutH to incise the nearest unmethylated GATC sequence. UvrD and an exonuclease generate a gap. This gap is filled by pol III and DNA ligase. The GATC sites are then methylated by Dam. Several human MMR proteins have been identified based on their homology to E. coli MMR proteins. These include human homologs of MutS and MutL. Although E. coli MutS and MutL proteins are homodimers, human MutS and MutL homologs are heterodimers. The role of hemimethylated dGATC sites as a signal for strand discrimination is not conserved from E. coli to human. Human MMR is presumed to be nick-directed in vivo, and is thought to discriminate daughter and template strands using a strand-specific nick.
